One subsystem of EMBL GEMs Algoriphagus machipongonensis PR1, a genome-scale metabolic model of Algoriphagus machipongonensis PR1: 5 reactions and 6 genes.
The model file names no subsystems; reactions are grouped by the subsystem or pathway that their identifiers have in BiGG, VMH, KEGG or MetaCyc, so a group may be only a fragment of its pathway.

1. Malic enzyme (NADP), EC 1.1.1.40
   L-Malate + NADP+ -> CO2 + NADPH + Pyruvate  (cytosol)
   Genes: WP_008202353.1

2. Inorganic diphosphatase, EC 3.6.1.1
   H2O + Diphosphate -> H+ + 2 Phosphate  (cytosol)
   Genes: WP_008198797.1 or WP_008201499.1 or WP_040302489.1

3. Inorganic triphosphatase, EC 3.6.1.25
   H2O + Inorganic triphosphate -> H+ + Phosphate + Diphosphate  (cytosol)
   Genes: WP_008198797.1 or WP_008201499.1

4. Phosphoenolpyruvate carboxylase, EC 4.1.1.31
   CO2 + H2O + Phosphoenolpyruvate -> H+ + Oxaloacetate + Phosphate  (cytosol)
   Genes: WP_008199959.1

5. Phosphoenolpyruvate carboxykinase, EC 4.1.1.49
   ATP + Oxaloacetate -> ADP + CO2 + Phosphoenolpyruvate  (cytosol)
   Genes: WP_008200557.1

Subsystem: Anaplerotic Reactions